Starch and sucrose metabolism - Chryseobacterium gotjawalense
KEGG pathway chrc00500
Organism: Chryseobacterium gotjawalense (Prokaryotes > Bacteria > Bacteroidota > Chryseobacterium)
Projected from a reference pathway through KEGG orthologs, so not all of it need apply to this organism.
Class: Metabolism > Carbohydrate metabolism

Glycogen biosynthesis, glucose-1P => glycogen/starch (module M00854, complete in this genome)
Step 1: D-Glucose 1-phosphate => UDP-glucose. Reaction R00289. No gene is listed for this step.
Step 2: UDP-glucose => Amylose. Reaction R00292. No gene is listed for this step.
Step 3: From the substrate of step 1: D-Glucose 1-phosphate => ADP-glucose. ATP + D-Glucose 1-phosphate <=> Diphosphate + ADP-glucose (R00948, EC 2.7.7.27). Catalysed by glucose-1-phosphate adenylyltransferase: QGN23_05110.
Step 4: ADP-glucose => Amylose. ADP-glucose + Amylose <=> ADP + Amylose (R02421, EC 2.4.1.21). Catalysed by starch synthase: QGN23_00370, QGN23_07060.
Step 5: Amylose <=> Starch (R02110, EC 2.4.1.18). Catalysed by 1,4-alpha-glucan branching enzyme: glgB (QGN23_00365).

Glycogen degradation, glycogen => glucose-6P (module M00855, partly present)
Step 1: Starch => D-Glucose 1-phosphate. Starch + Orthophosphate <=> Amylose + D-Glucose 1-phosphate (R02111, EC 2.4.1.1). Catalysed by glycogen phosphorylase: glgP (QGN23_05575); 4-alpha-glucanotransferase: QGN23_13075.
Step 2: D-Glucose 1-phosphate <=> D-Glucose 6-phosphate (R08639, EC 5.4.2.2). Catalysed by phosphoglucomutase: QGN23_02225.

Further reactions
D-Glucose => D-Glucose 6-phosphate. ATP + D-Glucose <=> ADP + D-Glucose 6-phosphate (R00299, EC 2.7.1.2). Catalysed by glucokinase: QGN23_01990, glk (QGN23_06265); glucokinase: QGN23_09705.
D-Glucose 6-phosphate <=> D-Fructose 6-phosphate (R00771, EC 5.3.1.9). Catalysed by glucose-6-phosphate isomerase: pgi (QGN23_09205).
Cellobiose => D-Glucose. Cellobiose + H2O <=> 2 D-Glucose (R00306, EC 3.2.1.21). Catalysed by beta-glucosidase: bglX (QGN23_01730).
Cellodextrin => Cellobiose + D-Glucose. Cellodextrin + (n-2) H2O <=> (n-2) D-Glucose + Cellobiose (R02887, EC 3.2.1.21). Catalysed by beta-glucosidase: bglX.
Starch => D-Glucose. Starch + H2O <=> D-Glucose + Starch (R01790, EC 3.2.1.3). Catalysed by glucan 1,4-alpha-glucosidase: QGN23_00065.
Starch <=> Dextrin + Maltose (R02112, EC 3.2.1.1). Catalysed by alpha-amylase: QGN23_05605, QGN23_06625, QGN23_12185.
Maltose => D-Glucose + Amylose. Amylose + n D-Glucose <=> n Maltose (R05196, EC 2.4.1.25). Catalysed by 4-alpha-glucanotransferase: QGN23_13075.
Dextrin => D-Glucose. Dextrin + H2O <=> D-Glucose + Dextrin (R01791, EC 3.2.1.3). Catalysed by glucan 1,4-alpha-glucosidase: QGN23_00065.
Maltodextrin => Maltose. Maltodextrin + H2O <=> Maltose (R11262, EC 3.2.1.1). Catalysed by alpha-amylase: QGN23_05605, QGN23_06625, QGN23_12185.
beta-D-Glucoside => D-Glucose. beta-D-Glucoside + H2O <=> D-Glucose + ROH (R03527, EC 3.2.1.21). Catalysed by beta-glucosidase: bglX.

Modules complete in this genome
Glycogen biosynthesis, glucose-1P => glycogen/starch (M00854)
